L-proline degradation into L-glutamate in Thrips palmi

Class: Amino-acid degradation. Proteins placed by automatic annotation (unreviewed entries).

Sub-pathway: L-glutamate from L-proline
Step 2 of 2: L-glutamate gamma-semialdehyde dehydrogenase (EC 1.2.1.88). Genes: LOC117639386 (A0A6P8YAT3)
  L-glutamate 5-semialdehyde + NAD(+) + H2O = L-glutamate + NADH + 2 H(+) [RHEA:30235]
